Organism: Bradyrhizobium manausense. Proteins placed by automatic annotation (unreviewed entries).

Sub-pathway: (S)-dihydroorotate from bicarbonate
Step 1 of 3: carbamoyl-phosphate synthase (glutamine-hydrolyzing) (EC 6.3.5.5); glutaminase (EC 3.5.1.2). Genes: carA (AOQ71_27060, A0A0R3D7R8)
  hydrogencarbonate + L-glutamine + 2 ATP + H2O = carbamoyl phosphate + L-glutamate + 2 ADP + phosphate + 2 H(+) [RHEA:18633]
  L-glutamine + H2O = L-glutamate + NH4(+) [RHEA:15889]
Step 1 of 3: carbamoyl-phosphate synthase (glutamine-hydrolyzing) (EC 6.3.5.5); carbamoyl-phosphate synthase (ammonia) (EC 6.3.4.16). Genes: carB (AOQ71_02565, A0A0R3ECS9)
  hydrogencarbonate + L-glutamine + 2 ATP + H2O = carbamoyl phosphate + L-glutamate + 2 ADP + phosphate + 2 H(+) [RHEA:18633]
  hydrogencarbonate + NH4(+) + 2 ATP = carbamoyl phosphate + 2 ADP + phosphate + 2 H(+) [RHEA:18029]
Step 2 of 3: aspartate carbamoyltransferase (EC 2.1.3.2). Genes: pyrB (AOQ71_34070, A0A0R3D1G1)
  carbamoyl phosphate + L-aspartate = N-carbamoyl-L-aspartate + phosphate + H(+) [RHEA:20013]

Sub-pathway: orotate from (S)-dihydroorotate (quinone route)
Step 1 of 1: dihydroorotate dehydrogenase (quinone) (EC 1.3.5.2). Genes: pyrD (AOQ71_04975, A0A0R3E371)
  (S)-dihydroorotate + a quinone = orotate + a quinol [RHEA:30187]

Sub-pathway: UMP from orotate
Step 1 of 2: orotate phosphoribosyltransferase (EC 2.4.2.10). Genes: pyrE (AOQ71_08755, A0A0R3E0A6)
  orotidine 5'-phosphate + diphosphate = orotate + 5-phospho-alpha-D-ribose 1-diphosphate [RHEA:10380]
Step 2 of 2: orotidine-5'-phosphate decarboxylase (EC 4.1.1.23). Genes: pyrF (AOQ71_24345, A0A0R3DIV3), AOQ71_13835 (A0A0R3E413)
  orotidine 5'-phosphate + H(+) = UMP + CO2 [RHEA:11596]

Pathway: UMP biosynthesis via de novo pathway (pyrimidine metabolism) in Bradyrhizobium manausense.
